Glycolysis in Actinoplanes italicus

Class: Carbohydrate degradation. Proteins placed by automatic annotation (unreviewed entries).

Sub-pathway: D-glyceraldehyde 3-phosphate and glycerone phosphate from D-glucose
Step 2 of 4: glucose-6-phosphate isomerase (EC 5.3.1.9). Genes: pgi (CLV67_10758, A0A2T0KC29)
  alpha-D-glucose 6-phosphate = beta-D-fructose 6-phosphate [RHEA:11816]
Step 3 of 4: diphosphate--fructose-6-phosphate 1-phosphotransferase (EC 2.7.1.90). Genes: pfp (CLV67_103519, A0A2T0KJR4)
  beta-D-fructose 6-phosphate + diphosphate = beta-D-fructose 1,6-bisphosphate + phosphate + H(+) [RHEA:13613]
Step 4 of 4: fructose-bisphosphate aldolase (EC 4.1.2.13). Genes: CLV67_12189 (A0A2T0JZU8)
  beta-D-fructose 1,6-bisphosphate = D-glyceraldehyde 3-phosphate + dihydroxyacetone phosphate [RHEA:14729]

Sub-pathway: D-glyceraldehyde 3-phosphate from glycerone phosphate
Step 1 of 1: triose-phosphate isomerase (EC 5.3.1.1). Genes: tpiA (CLV67_103684, A0A2T0KK78)
  D-glyceraldehyde 3-phosphate = dihydroxyacetone phosphate [RHEA:18585]

Sub-pathway: pyruvate from D-glyceraldehyde 3-phosphate
Step 2 of 5: phosphoglycerate kinase (EC 2.7.2.3). Genes: pgk (CLV67_103683, A0A2T0KK84)
  (2R)-3-phosphoglycerate + ATP = (2R)-3-phospho-glyceroyl phosphate + ADP [RHEA:14801]
Step 3 of 5: phosphoglycerate mutase (2,3-diphosphoglycerate-dependent) (EC 5.4.2.11); phosphoglycerate mutase (2,3-diphosphoglycerate-independent) (EC 5.4.2.12). Genes: gpmA (CLV67_102137, A0A2T0KL65)
  (2R)-2-phosphoglycerate = (2R)-3-phosphoglycerate [RHEA:15901]
Step 4 of 5: phosphopyruvate hydratase (EC 4.2.1.11). Genes: eno (CLV67_13946, A0A2T0JM17), eno (CLV67_101463, A0A2T0KPR7)
  (2R)-2-phosphoglycerate = phosphoenolpyruvate + H2O [RHEA:10164]
Step 5 of 5: pyruvate kinase (EC 2.7.1.40). Genes: CLV67_103640 (A0A2T0KK36)
  pyruvate + ATP = phosphoenolpyruvate + ADP + H(+) [RHEA:18157]
